EMBL GEMs Pseudospirillum japonicum DSM 7165: Methylglyoxal Metabolism
Organism: Pseudospirillum japonicum DSM 7165
3 reactions and 3 genes.
The model file names no subsystems; reactions are grouped by the subsystem or pathway that their identifiers have in BiGG, VMH, KEGG or MetaCyc, so a group may be only a fragment of its pathway.

reaction | equation | compartment | EC | gene rule | PMID
MGSA: Methylglyoxal synthase | Dihydroxyacetone phosphate -> Methylglyoxal + Phosphate | cytosol | 4.2.3.3 | none (spontaneous) | -
LGTHL: Lactoylglutathione lyase | Reduced glutathione + Methylglyoxal -> (R)-S-Lactoylglutathione | cytosol | 4.4.1.5 | WP_093310452.1 | -
GLYOX: Hydroxyacylglutathione hydrolase | H2O + (R)-S-Lactoylglutathione -> Reduced glutathione + H+ + D-Lactate | cytosol | 3.1.2.6 | WP_093309254.1 or WP_093310878.1 | -